EMBL GEMs Paenibacillus glucanolyticus 5162: Fatty acid synthesis
Organism: Paenibacillus glucanolyticus 5162
4 reactions and 2 genes.
The model file names no subsystems; reactions are grouped by the subsystem or pathway that their identifiers have in BiGG, VMH, KEGG or MetaCyc, so a group may be only a fragment of its pathway.

1. Fatty acid biosynthesis (n-C20:0) (FASC200ACP)
   3 H+ + Malonyl-[acyl-carrier protein] + 2 NADPH + Octadecanoyl-ACP (n-C18:0ACP) → Acyl carrier protein + CO2 + H2O + 2 NADP+ + Eicosanoyl-ACP (n-C20:0)  (cytosol)

2. B-ketoacyl synthetase (octadecanoate) (KAS13), EC 2.3.1.41
   Acetyl-CoA + 23 H+ + 8 Malonyl-CoA + 16 NADPH → 8 CO2 + 9 CoA + 7 H2O + 16 NADP+ + Octadecanoate (n-C18:0)  (cytosol)
   Genes: WDY75_RS11425 [WP_006211378_1] and WP_036642019.1

3. B-ketoacyl synthetase (n-C18:1) (KAS17)
   Acetyl-CoA + 22 H+ + 8 Malonyl-CoA + 15 NADPH → 8 CO2 + 9 CoA + 7 H2O + 15 NADP+ + Octadecenoate (n-C18:1)  (cytosol)
   Genes: WDY75_RS11425 [WP_006211378_1] and WP_036642019.1

4. B-ketoacyl synthetase (n-C16:1) (KAS7)
   Acetyl-CoA + 19 H+ + 7 Malonyl-CoA + 13 NADPH → 7 CO2 + 8 CoA + 6 H2O + Hexadecenoate (n-C16:1) + 13 NADP+  (cytosol)
   Genes: WDY75_RS11425 [WP_006211378_1] and WP_036642019.1